fatty acid β-oxidation III (unsaturated, odd number)

Organism: Solanum lycopersicum
Source: TomatoCyc table of 20230103 (computationally predicted pathway/genome database)

Identifier: PWY-5137
Pathway class: Fatty Acid Degradation
Evidence in the reference record: experimental

Summary (from the reference record of this pathway):
When fatty acids that contain a cis-double bond on odd-numbered carbons are processed by short-chain acyl-CoA oxidase, the first enzyme of the peroxisomal/glyoxisomal β-oxidation pathway of plants (see fatty acid β-oxidation II (plant peroxisome)), they are converted to a (3Z)-3-enoyl-CoA. These compounds must be converted to a (2E)-2-enoyl-CoA before they can be processed further [PMID 11755682]. The conversion is catalyzed by delta-3, delta2-enoyl-CoA isomerase, an activity of the multifunction protein (MFP). Such a monofunctional protein having delta-3, delta2-enoyl-CoA isomerase activity has been isolated from cucumber peroxisomes [PMID 2013292].

Reactions in order:
1. a (3Z)-3-enoyl-CoA => a (2E)-2-enoyl-CoA (EC 5.3.3.8; ENOYL-COA-DELTA-ISOM-RXN)
   enzyme: Δ3-cis-Δ2-trans-enoyl-CoA isomerase, encoded by Solyc01g066620.4, Solyc01g091520.3, Solyc05g010720.4, Solyc06g009160.4, Solyc06g053670.1, Solyc07g019670.4, Solyc08g068390.3, Solyc12g007170.4, Solyc12g099440.3

Genes (9): Solyc01g066620, Solyc01g091520, Solyc05g010720, Solyc06g009160, Solyc06g053670, Solyc07g019670, Solyc08g068390, Solyc12g007170, Solyc12g099440
